Phytic acid biosynthesis

Organism: Brassica oleracea
Source: Plant Reactome R-BOL-9640027; GO: myo-inositol hexakisphosphate biosynthetic process (GO:0010264)

Inferred computationally, by protein orthology, from the curated rice pathway; names of forms and residue numbers follow that pathway's proteins.

Part of: Secondary metabolism
Child pathways:
- Phytic acid biosynthesis (lipid-independent)

Members (sub-pathways included) (14): Bo00975s030, LOC106293897, LOC106307058, LOC106311363, LOC106313146, LOC106313290, LOC106322595, LOC106324602, LOC106329077, LOC106331834, LOC106332503, LOC106333305, LOC106342161, LOC106342520